L-asparagine biosynthesis in Anas zonorhyncha

Class: Amino-acid biosynthesis. Proteins placed by automatic annotation (unreviewed entries).

Sub-pathway: L-asparagine from L-aspartate (L-Gln route)
Step 1 of 1: asparagine synthase (glutamine-hydrolyzing) (EC 6.3.5.4). Genes: ENSAZOG00000000364.1 (A0A8B9TX90)
  L-aspartate + L-glutamine + ATP + H2O = L-asparagine + L-glutamate + AMP + diphosphate + H(+) [RHEA:12228]
